Pathway: Glycerolipid metabolism - Pimephales promelas (fathead minnow)
KEGG pathway pprm00561
Organism: Pimephales promelas (fathead minnow) (Eukaryotes > Animals > Fishes > Cypriniformes)
Derived from the reference map by orthology, which does not show that the pathway is active here.
Class: Metabolism > Lipid metabolism

Triacylglycerol biosynthesis (module M00089, complete in this genome):
1) sn-Glycerol 3-phosphate => 1-Acyl-sn-glycerol 3-phosphate. sn-Glycerol 3-phosphate + Acyl-CoA <=> 1-Acyl-sn-glycerol 3-phosphate + CoA (R00851, EC 2.3.1.15). Catalysed by glycerol-3-phosphate O-acyltransferase 1/2: gpam (120474618), gpat2 (120473510); glycerol-3-phosphate O-acyltransferase 3/4: 120474230, gpat4 (120474231), gpat3 (120490833), agpat9l (120469492), 120486635.
2) 1-Acyl-sn-glycerol 3-phosphate => Phosphatidate. Phosphatidate + CoA <=> 1-Acyl-sn-glycerol 3-phosphate + Acyl-CoA (R02241, EC 2.3.1.51). Catalysed by lysophosphatidate acyltransferase: agpat2 (120486056); lysocardiolipin and lysophospholipid acyltransferase: lclat1 (120460674); lysophospholipid acyltransferase 1/2: 120476287, mboat1 (120476288), mboat2a (120476796), mboat2b (120494078); lysophosphatidic acid acyltransferase / lysophosphatidylinositol acyltransferase: agpat3 (120490600), agpat4 (120467765); lysophosphatidiate acyltransferase: agpat5 (120463233).
3) Phosphatidate => 1,2-Diacyl-sn-glycerol. Phosphatidate + H2O <=> 1,2-Diacyl-sn-glycerol + Orthophosphate (R02239, EC 3.1.3.4). Catalysed by phospholipid phosphatase: plpp1b (120463969), plpp1a (120481717), ppap2d (120489502), plpp2a (120482594), plpp3 (120493754), plpp2b (120495461); phosphatidate phosphatase LPIN: lpin2 (120482907), 120467924, lpin1a (120477488), lpin1b (120460349), lpin2 (120486900); diacylglycerol diphosphate phosphatase / phosphatidate phosphatase: plpp5 (120482397), plpp4 (120492406).
4) 1,2-Diacyl-sn-glycerol => Triacylglycerol. Triacylglycerol + CoA <=> 1,2-Diacyl-sn-glycerol + Acyl-CoA (R02251, EC 2.3.1.20). Catalysed by diacylglycerol O-acyltransferase 1: dgat1a (120483416), dgat1b (120484730), 120484731; diacylglycerol O-acyltransferase 2: dgat2 (120482752), mogat3b (120469793), 120469794.

Acylglycerol degradation (module M00098, complete in this genome):
1) Triacylglycerol => 1,2-Diacyl-sn-glycerol. Triacylglycerol + H2O <=> 1,2-Diacyl-sn-glycerol + Fatty acid (R02250, EC 3.1.1.3). Catalysed by bile salt-stimulated lipase: 120490651, 120490652; patatin-like phospholipase domain-containing protein 3: pnpla3 (120476607); hepatic triacylglycerol lipase: lipcb (120474037), lipca (120491442); endothelial lipase: lipg (120485204).
2) 1,2-Diacyl-sn-glycerol => 1-Acylglycerol. 1,2-Diacyl-sn-glycerol + H2O <=> 1-Acylglycerol + Fatty acid (R02687, EC 3.1.1.3). Catalysed by bile salt-stimulated lipase: 120490651, 120490652; patatin-like phospholipase domain-containing protein 3: pnpla3; hepatic triacylglycerol lipase: lipcb, lipca; endothelial lipase: lipg.
3) 1-Acylglycerol => Glycerol. 1-Acylglycerol + H2O <=> Glycerol + Fatty acid (R01351, EC 3.1.1.23). Catalysed by acylglycerol lipase: mgll (120483771); abhydrolase domain-containing protein 16A: abhd16a (120484580).

Further reactions:
Glycerol => sn-Glycerol 3-phosphate. ATP + Glycerol <=> ADP + sn-Glycerol 3-phosphate (R00847, EC 2.7.1.30). Catalysed by glycerol kinase: gk (120495360).
1-Acylglycerol => 1-Acyl-sn-glycerol 3-phosphate. ATP + 1-Acylglycerol <=> ADP + 1-Acyl-sn-glycerol 3-phosphate (R02757, EC 2.7.1.94). Catalysed by acylglycerol kinase: agk (120487683).
1-Acylglycerol => 1,2-Diacyl-sn-glycerol. Acyl-CoA + 1-Acylglycerol <=> CoA + 1,2-Diacyl-sn-glycerol (R03755, EC 2.3.1.22). Catalysed by 2-acylglycerol O-acyltransferase 2: mogat2 (120482517), mogat3a (120471149).
1,2-Diacyl-sn-glycerol => Phosphatidate. ATP + 1,2-Diacyl-sn-glycerol <=> ADP + Phosphatidate (R02240, EC 2.7.1.107). Catalysed by diacylglycerol kinase (ATP): dgkza (120490124), dgkzb (120475361), dgkg (120467192), dgki (120476573), dgkq (120460702), dgkd (120470845), si:dkey-172j4.3 (120462588), dgkh (120487302), dgkaa (120463443), dgke (120480415), dgkab (120473442).
Digalactosyl-diacylglycerol => 1,2-Diacyl-3-beta-D-galactosyl-sn-glycerol. Digalactosyl-diacylglycerol + H2O <=> 1,2-Diacyl-3-beta-D-galactosyl-sn-glycerol + D-Galactose (R04470, EC 3.2.1.22). Catalysed by alpha-galactosidase: gla (120466118).
Triacylglycerol => Fatty acid + 1,2-Diacyl-sn-glycerol. Glycerol + Fatty acid <=> Triacylglycerol (R01350, EC 3.1.1.34). Catalysed by lipoprotein lipase: lplb (120474930), lpl2a (120486228), lpla (120486532).
1-Acylglycerol => 1,2-Diacyl-sn-glycerol. 2,3-Dehydroacyl-CoA + 1-Acylglycerol <=> CoA + 1,2-Diacyl-sn-glycerol (R03756, EC 2.3.1.22). Catalysed by 2-acylglycerol O-acyltransferase 2: mogat2, mogat3a.
Glycerone => Glycerone phosphate. ATP + Glycerone <=> ADP + Glycerone phosphate (R01011, EC 2.7.1.29). Catalysed by triose/dihydroxyacetone kinase / FAD-AMP lyase (cyclizing): 120469829, tkfc (120470392).
Glycerol <=> D-Glyceraldehyde. Glycerol + NAD+ <=> D-Glyceraldehyde + NADH + H+ (R01036, EC 1.1.1.21). Catalysed by aldehyde reductase: akr1b1.2 (120476864).
D-Glyceraldehyde <=> D-Glycerate. D-Glyceraldehyde + NAD+ + H2O <=> D-Glycerate + NADH + H+ (R01752, EC 1.2.1.3). Catalysed by aldehyde dehydrogenase (NAD+): aldh16a1 (120489575), aldh3a2b (120482441), aldh3a1 (120478684), aldh3a2a (120478685), aldh2.2 (120472096); aldehyde dehydrogenase family 9 member A1: 120482966, aldh9a1a.1 (120483018), aldh9a1b (120471402); aldehyde dehydrogenase family 7 member A1: aldh7a1 (120479733).
D-Glycerate => 2-Phospho-D-glycerate. D-Glycerate + ATP <=> 2-Phospho-D-glycerate + ADP (R08572, EC 2.7.1.165). Catalysed by glycerate 2-kinase: glyctk (120491432).
Glycerol <=> D-Glyceraldehyde. Glycerol + NADP+ <=> D-Glyceraldehyde + NADPH + H+ (R01041, EC 1.1.1.2, 1.1.1.21). Catalysed by alcohol dehydrogenase (NADP+): akr1a1b (120460100); aldehyde reductase: akr1b1.2.

Compounds on the reference map, across all species:
UDP-glucose; Acyl-CoA; sn-Glycerol 3-phosphate; D-Glucose 1-phosphate; Glycerone phosphate; Glycerol; Fatty acid; Acyl-[acyl-carrier protein]; Glycerone; 3-Phospho-D-glycerate; D-Glycerate; Phosphatidate; Triacylglycerol; D-Glyceraldehyde; 2-Phospho-D-glycerate; 1,2-Diacyl-sn-glycerol; 1-Acyl-sn-glycerol 3-phosphate; 3-Hydroxypropanal; 1-Acylglycerol; Acyl phosphate; Propane-1,3-diol; 1,2-Diacyl-3-beta-D-galactosyl-sn-glycerol; 3-D-Glucosyl-1,2-diacylglycerol; 2-Acyl-3-O-(beta-D-galactosyl)-sn-glycerol; 1,2-Diacyl-3-[3-(alpha-D-N-acetylneuraminyl)-beta-D-galactosyl]-sn-glycerol; 3-beta-D-Galactosyl-sn-glycerol; Digalactosyl-diacylglycerol; Acyl1-monogalactosyl-diacylglycerol; Diglucosyldiacylglycerol; Glycerophosphoglycoglycerolipid; Lipoteichoic acid; 1,2-Diacyl-3-alpha-D-glucosyl-sn-glycerol; alpha-Kojibiosyldiacylglycerol; UDP-6-sulfoquinovose; Sulfoquinovosyldiacylglycerol; Glycerophosphoglycoglycerolipid; Lipoteichoic acid; 1,2-Diacyl-3-O-[beta-D-galactosyl-(1->6)-beta-D-galactosyl]-sn-glycerol

Modules complete in this genome:
Acylglycerol degradation (M00098)
Triacylglycerol biosynthesis (M00089)

Related pathways:
Glycolysis / Gluconeogenesis; Fatty acid degradation; Glycerophospholipid metabolism
